Pyrimidine degradation in Anaerococcus prevotii DSM 20548

Genome GCF_000024105.1 (Tissierellia); 4 of 7 orthologous groups present.

- PncA, Ureidoacrylate amidohydrolase (COG1335; EC 3.5.1.110): APRE_RS07200 (WP_015778323.1, 199 aa)
- RidA, Enamine deaminase RidA (COG0251; EC 3.5.99.10): APRE_RS02625 (WP_015777454.1, 123 aa)
- NfnB, Malonic semialdehyde reductase (COG0778; EC 1.1.1.298): APRE_RS02365 (WP_015777404.1, 169 aa), APRE_RS05090 (WP_015777927.1, 250 aa), APRE_RS05355 (WP_015777980.1, 265 aa)
- UraA, Xanthine/uracil permease (COG2233): APRE_RS01445 (WP_015777227.1, 421 aa), APRE_RS07320 (WP_015778346.1, 449 aa), APRE_RS07325 (WP_015778347.1, 459 aa)
Not found in this genome: SsuD (COG2141), YdfG (COG4221), RutF (COG1853)
